Organism: Pseudomonas alkylphenolica. Proteins placed by automatic annotation (unreviewed entries).

Sub-pathway: 7,8-dihydroneopterin triphosphate from GTP
Step 1 of 1: GTP cyclohydrolase I (EC 3.5.4.16). Genes: folE (GPJ81_07595, A0A077F9Z4), folE2 (GPJ81_00510, A0A6I6GTI9)
  GTP + H2O = 7,8-dihydroneopterin 3'-triphosphate + formate + H(+) [RHEA:17473]

Pathway: 7,8-dihydroneopterin triphosphate biosynthesis (cofactor biosynthesis) in Pseudomonas alkylphenolica.
